One subsystem of KBase model GCF_000017225.1, a genome-scale metabolic model of Methanococcus maripaludis C7: 19 reactions and 16 genes.
The model file names no subsystems; reactions are grouped by the subsystem or pathway that their identifiers have in BiGG, VMH, KEGG or MetaCyc, so a group may be only a fragment of its pathway.

- ATP + Shikimate <=> ADP + H+ + 3-phosphoshikimate in the cytosol. ATP:shikimate 3-phosphotransferase (EC 2.7.1.71), encoded by MMARC7_RS06825. KEGG R02412.
- Phosphoenolpyruvate + 3-phosphoshikimate <=> Phosphate + 5-O--1-Carboxyvinyl-3-phosphoshikimate in the cytosol. Phosphoenolpyruvate:3-phosphoshikimate 5-O-(1-carboxyvinyl)-transferase (EC 2.5.1.19), encoded by MMARC7_RS02285. KEGG R03460.
- 5-O--1-Carboxyvinyl-3-phosphoshikimate => Phosphate + Chorismate in the cytosol. 5-O-(1-Carboxyvinyl)-3-phosphoshikimate phosphate-lyase (chorismate-forming) (EC 4.2.3.5), encoded by MMARC7_RS02950. KEGG R01714.
- L-Glutamine + Chorismate => Pyruvate + L-Glutamate + H+ + Anthranilate in the cytosol. Chorismate pyruvate-lyase (amino-accepting) (EC 4.1.3.27), encoded by MMARC7_RS01250 and MMARC7_RS01245. KEGG R00986.
- Anthranilate + PRPP => PPi + H+ + N-5-phosphoribosyl-anthranilate in the cytosol. N-(5-Phospho-D-ribosyl)anthranilate:pyrophosphate phosphoribosyl-transferase (EC 2.4.2.18), encoded by MMARC7_RS01255. KEGG R01073.
- N-5-phosphoribosyl-anthranilate <=> 1-(2-carboxyphenylamino)-1-deoxyribulose 5-phosphate in the cytosol. N-(5-Phospho-beta-D-ribosyl)anthranilate ketol-isomerase (EC 5.3.1.24), encoded by MMARC7_RS01240. KEGG R03509.
- H+ + 1-(2-carboxyphenylamino)-1-deoxyribulose 5-phosphate => H2O + CO2 + Indoleglycerol phosphate in the cytosol. 1-(2-Carboxyphenylamino)-1-deoxy-D-ribulose-5-phosphate carboxy-lyase(cyclizing) (EC 4.1.1.48), encoded by MMARC7_RS01260. KEGG R03508.
- Indoleglycerol phosphate <=> Glyceraldehyde3-phosphate + indol in the cytosol. (1S,2R)-1-C-(indol-3-yl)glycerol 3-phosphate D-glyceraldehyde-3-phosphate-lyase (EC 4.1.2.8, 4.2.1.20), encoded by MMARC7_RS01230 and MMARC7_RS01235. KEGG R02340.
- L-Serine + indol => H2O + L-Tryptophan in the cytosol. L-serine hydro-lyase (adding indole; L-tryptophan-forming) (EC 4.2.1.122, 4.2.1.20), encoded by MMARC7_RS01230 and MMARC7_RS01235. KEGG R00674.
- NH3 + Chorismate => H2O + Pyruvate + H+ + Anthranilate in the cytosol. chorismate pyruvate-lyase (amino-accepting; anthranilate-forming) (EC 4.1.3.27), encoded by MMARC7_RS01250 and MMARC7_RS01245. KEGG R00985.
- Chorismate => Prephenate in the cytosol. Chorismate pyruvatemutase (EC 5.4.99.5), no gene assigned. KEGG R01715.
- NAD + Prephenate => NADH + CO2 + p-hydroxyphenylpyruvate in the cytosol. Prephenate:NAD+ oxidoreductase(decarboxylating) (EC 1.3.1.12), encoded by MMARC7_RS03860. KEGG R01728.
- NADP + Prephenate => NADPH + CO2 + p-hydroxyphenylpyruvate in the cytosol. Prephenate:NADP+ oxidoreductase(decarboxylating) (EC 1.3.1.13), encoded by MMARC7_RS03860. KEGG R01730.
- H+ + Prephenate => H2O + CO2 + Phenylpyruvate in the cytosol. prephenate hydro-lyase (decarboxylating; phenylpyruvate-forming) (EC 4.2.1.51, 4.2.1.91), encoded by MMARC7_RS03940. KEGG R01373.
- Oxaloacetate + Pretyrosine <=> L-Aspartate + Prephenate in the cytosol. L-arogenate:2-oxoglutarate aminotransferase (EC 2.6.1.57, 2.6.1.78), encoded by MMARC7_RS02340. KEGG R01731.
- NADP + Shikimate <=> NADPH + H+ + 3-Dehydroshikimate in the cytosol. Shikimate:NADP+ 3-oxidoreductase (EC 1.1.1.25, 1.1.1.282), encoded by MMARC7_RS00925. KEGG R02413.
- H2O + Phosphoenolpyruvate + D-Erythrose4-phosphate => Phosphate + DAHP in the cytosol. Phosphoenolpyruvate:D-erythrose-4-phosphate C-(1-carboxyvinyl)transferase (phosphate hydrolysing, 2-carboxy-2-oxoethyl-forming) (EC 2.5.1.54, 4.1.2.15), no gene assigned. KEGG R01826.
- DAHP => Phosphate + 5-Dehydroquinate in the cytosol. 2-Dehydro-3-deoxy-D-arabino-heptonate 7-phosphate phosphate-lyase (cyclyzing) (EC 4.2.3.4), encoded by MMARC7_RS05145. KEGG R03083.
- 5-Dehydroquinate => H2O + 3-Dehydroshikimate in the cytosol. 3-Dehydroquinate hydro-lyase (EC 4.2.1.10), encoded by MMARC7_RS03245. KEGG R03084.

Subsystem: Phenylalanine, tyrosine and tryptophan biosynthesis